# homocarnosinosis pathway

Organism: Mus musculus
Source: Rat Genome Database Pathway Ontology annotations
Evidence codes: ISO sequence orthology

The pathway involved in a progressive neurologic disorder resulting from a deficiency of homocarnosinase.

Genes annotated directly: ISO from SMPDB (23):
- Ppat (phosphoribosyl pyrophosphate amidotransferase)
- Cad (carbamoyl-phosphate synthetase 2, aspartate transcarbamylase, and dihydroorotase)
- Aldh4a1 (aldehyde dehydrogenase 4 family, member A1)
- Cps1 (carbamoyl-phosphate synthetase 1)
- Nagk (N-acetylglucosamine kinase)
- Nadsyn1 (NAD synthetase 1)
- Gclm (glutamate-cysteine ligase, modifier subunit)
- Ears2 (glutamyl-tRNA synthetase 2, mitochondrial)
- Gss (glutathione synthetase)
- Glud1 (glutamate dehydrogenase 1)
- Gnpnat1 (glucosamine-phosphate N-acetyltransferase 1)
- Gsr (glutathione reductase)
- Abat (4-aminobutyrate aminotransferase)
- Gmps (guanine monophosphate synthetase)
- Gpt (glutamic pyruvic transaminase, soluble)
- Glul (glutamate-ammonia ligase)
- Gad1 (glutamate decarboxylase 1)
- Gls2 (glutaminase 2 (liver, mitochondrial))
- Gclc (glutamate-cysteine ligase, catalytic subunit)
- Qars1 (glutaminyl-tRNA synthetase 1)
- Got2 (glutamatic-oxaloacetic transaminase 2, mitochondrial)
- Gfpt1 (glutamine fructose-6-phosphate transaminase 1)
- Aldh5a1 (aldhehyde dehydrogenase family 5, subfamily A1)

Identifier: PW:0001979
Synonyms: HOMOCARNOSINASE DEFICIENCY PATHWAY; homocarnosinosis disease pathway
Parent terms: is a inborn error of amino acid metabolism pathway; is a inborn error of brain metabolic pathway
